Organism: Symbiodinium natans. Proteins placed by automatic annotation (unreviewed entries).

Other members. Genes: PLMT (SNAT2548_LOCUS407, A0A812GDW2), DHCR7 (SNAT2548_LOCUS18473, A0A812PGW6)

Pathway: phosphatidylcholine biosynthesis (phospholipid metabolism) in Symbiodinium natans.
